A KEGG organism pathway
Organism: Podospora anserina (Eukaryotes > Fungi > Ascomycetes > Sordariomycetes)
Derived from the reference map by orthology, which does not show that the pathway is active here.

[Genes]
* PODANSg3665: hypothetical protein [K10413]
* PODANSg09624: hypothetical protein [K10415]
* PODANSg3574: hypothetical protein [K10416]
* PODANSg09688: hypothetical protein [K10418]
* PODANSg6919: hypothetical protein [K04648]
* PODANSg4585: hypothetical protein [K10426]
* PODANSg263: hypothetical protein [K10427]
* PODANSg3067: hypothetical protein [K10428]
* PODANSg9109: hypothetical protein [K16575]
* PODANSg2969: hypothetical protein [K10364]
* PODANSg09955: hypothetical protein [K10365]
* PODANSg6358: hypothetical protein [K16536]
* PODANSg6871: hypothetical protein [K07374]
* PODANSg09608: hypothetical protein [K07374]
* PODANSg3099: hypothetical protein [K07375]
* PODANSg957: hypothetical protein [K10389]
* PODANSg7386: hypothetical protein [K10396; EC 5.6.1.3]
* PODANSg8895: hypothetical protein [K10392]
* PODANSg09397: hypothetical protein [K10398]
* PODANSg09700: hypothetical protein [K11498]
* PODANSg2745: hypothetical protein [K10401]
* PODANSg1206: hypothetical protein [K10393]
* PODANSg8180: hypothetical protein [K10405; EC 5.6.1.4]
* PODANSg09485: hypothetical protein [K10356]
* PODANSg8349: hypothetical protein [K10357]
* PODANSg3975: hypothetical protein [K10352]
* PODANSg8977: hypothetical protein [K10355]
* PODANSg8421: hypothetical protein [K17945]

The pathway described above: Motor proteins - Podospora anserina
KEGG pathway pan04814
Class: Cellular Processes > Cell motility
